Pathway: Pyrimidine metabolism - Devosia neptuniae
KEGG pathway dnp00240
Organism: Devosia neptuniae (Prokaryotes > Bacteria > Alphaproteobacteria > Devosia)
Projected from a reference pathway through KEGG orthologs, so not all of it need apply to this organism.
Class: Metabolism > Nucleotide metabolism

[Pyrimidine ribonucleotide biosynthesis, UMP => UDP/UTP,CDP/CTP (module M00052, complete in this genome)]
Step 1: UMP <=> UDP. ATP + UMP <=> ADP + UDP (R00158, EC 2.7.4.22). Catalysed by uridylate kinase: pyrH (N8A98_20375).
Step 2: UDP <=> UTP. ATP + UDP <=> ADP + UTP (R00156, EC 2.7.4.6). Catalysed by nucleoside-diphosphate kinase: ndk (N8A98_21955).
Step 3: UTP => CTP. ATP + UTP + Ammonia <=> ADP + Orthophosphate + CTP (R00571, EC 6.3.4.2). Catalysed by CTP synthase: N8A98_20230. Alternatively: ATP + UTP + L-Glutamine + H2O <=> ADP + Orthophosphate + CTP + L-Glutamate (R00573, EC 6.3.4.2). Catalysed by CTP synthase: N8A98_20230.
Step 4: CTP <=> CDP. ATP + CDP <=> ADP + CTP (R00570, EC 2.7.4.6). Catalysed by nucleoside-diphosphate kinase: ndk.

[Pyrimidine deoxyribonucleotide biosynthesis, UDP => dTTP (module M00938, partly present)]
Step 1: UDP => dUDP. dUDP + Thioredoxin disulfide + H2O <=> Thioredoxin + UDP (R02018, EC 1.17.4.1). Catalysed by ribonucleoside-diphosphate reductase alpha chain: N8A98_18840.
Step 2: dUDP <=> dUTP. ATP + dUDP <=> ADP + dUTP (R02331, EC 2.7.4.6). Catalysed by nucleoside-diphosphate kinase: ndk.
Step 3: dUTP => dUMP. dUTP + H2O <=> dUMP + Diphosphate (R02100, EC 3.6.1.23). Catalysed by dUTP diphosphatase: dut (N8A98_08490).
Step 4: dUMP => dTMP. dUMP + 5,10-Methylenetetrahydrofolate <=> Dihydrofolate + dTMP (R02101, EC 2.1.1.45). Catalysed by thymidylate synthase: N8A98_16165.
Step 5: dTMP => dTDP. ATP + dTMP <=> ADP + dTDP (R02094, EC 2.7.4.9). Catalysed by dTMP kinase: tmk (N8A98_19075).
Step 6: dTDP <=> dTTP. ATP + dTDP <=> ADP + dTTP (R02093, EC 2.7.4.6). Catalysed by nucleoside-diphosphate kinase: ndk.

[Pyrimidine degradation, uracil => beta-alanine, thymine => 3-aminoisobutanoate (module M00046, partly present)]
Step 1: Uracil <=> 5,6-Dihydrouracil. Reaction R00978 or R00977. No gene is listed for this step.
Step 2: 5,6-Dihydrouracil <=> 3-Ureidopropionate. 5,6-Dihydrouracil + H2O <=> 3-Ureidopropionate (R02269, EC 3.5.2.2). Catalysed by dihydropyrimidinase: hydA (N8A98_07945).
Step 3: 3-Ureidopropionate => beta-Alanine. 3-Ureidopropionate + H2O <=> beta-Alanine + CO2 + Ammonia (R00905, EC 3.5.1.6). Catalysed by beta-ureidopropionase / N-carbamoyl-L-amino-acid hydrolase: N8A98_07940.
Step 4: New starting compound: Thymine <=> (R)-5,6-Dihydrothymine. Reaction R01415 or R11026. No gene is listed for this step.
Step 5: (R)-5,6-Dihydrothymine <=> (R)-3-Ureidoisobutyrate. (R)-5,6-Dihydrothymine + H2O <=> (R)-3-Ureidoisobutyrate (R03055, EC 3.5.2.2). Catalysed by dihydropyrimidinase: hydA.
Step 6: (R)-3-Ureidoisobutyrate => (R)-3-Amino-2-methylpropanoate. (R)-3-Ureidoisobutyrate + H2O <=> (R)-3-Amino-2-methylpropanoate + CO2 + Ammonia (R04666, EC 3.5.1.6). Catalysed by beta-ureidopropionase / N-carbamoyl-L-amino-acid hydrolase: N8A98_07940.

[Deoxyribonucleotide biosynthesis, ADP/GDP/CDP/UDP => dATP/dGTP/dCTP/dUTP (module M00053, partly present)]
Step 1: ADP => dADP. dADP + Thioredoxin disulfide + H2O <=> Thioredoxin + ADP (R02017, EC 1.17.4.1). Catalysed by ribonucleoside-diphosphate reductase alpha chain: N8A98_18840.
Step 2: dADP => dATP. ATP + dADP <=> ADP + dATP (R01137, EC 2.7.4.6). Catalysed by nucleoside-diphosphate kinase: ndk.
Step 3: New starting compound: GDP => dGDP. dGDP + Thioredoxin disulfide + H2O <=> GDP + Thioredoxin (R02019, EC 1.17.4.1). Catalysed by ribonucleoside-diphosphate reductase alpha chain: N8A98_18840.
Step 4: dGDP => dGTP. ATP + dGDP <=> ADP + dGTP (R01857, EC 2.7.4.6). Catalysed by nucleoside-diphosphate kinase: ndk.
Step 5: New starting compound: CDP => dCDP. dCDP + Thioredoxin disulfide + H2O <=> Thioredoxin + CDP (R02024, EC 1.17.4.1). Catalysed by ribonucleoside-diphosphate reductase alpha chain: N8A98_18840.
Step 6: dCDP <=> dCTP. ATP + dCDP <=> ADP + dCTP (R02326, EC 2.7.4.6). Catalysed by nucleoside-diphosphate kinase: ndk.
Step 7: New starting compound: UDP => dUDP. Reaction R02018 (N8A98_18840), as in step 1 of module M00938.
Step 8: dUDP <=> dUTP. Reaction R02331 (ndk), as in step 2 of module M00938.

[Further reactions]
* L-Glutamine => Carbamoyl phosphate. 2 ATP + L-Glutamine + HCO3- + H2O <=> 2 ADP + Orthophosphate + L-Glutamate + Carbamoyl phosphate (R00575, EC 6.3.5.5). Catalysed by carbamoyl-phosphate synthase large subunit: carB (N8A98_15335); carbamoyl-phosphate synthase small subunit: carA (N8A98_15425).
* Carbamoyl phosphate => N-Carbamoyl-L-aspartate. Carbamoyl phosphate + L-Aspartate <=> Orthophosphate + N-Carbamoyl-L-aspartate (R01397, EC 2.1.3.2). Catalysed by aspartate carbamoyltransferase catalytic subunit: N8A98_19385.
* N-Carbamoyl-L-aspartate <=> (S)-Dihydroorotate. (S)-Dihydroorotate + H2O <=> N-Carbamoyl-L-aspartate (R01993, EC 3.5.2.3). Catalysed by dihydroorotase: N8A98_04190, pyrC (N8A98_19390).
* (S)-Dihydroorotate <=> Orotate. (S)-Dihydroorotate + Quinone <=> Orotate + Hydroquinone (R01868, EC 1.3.5.2). Catalysed by dihydroorotate dehydrogenase: N8A98_05425.
* Orotidine 5'-phosphate => UMP. Orotidine 5'-phosphate <=> UMP + CO2 (R00965, EC 4.1.1.23). Catalysed by orotidine-5'-phosphate decarboxylase: pyrF (N8A98_09350).
* 3-Oxopropanoate => 3-Hydroxypropanoate. 3-Hydroxypropanoate + NADP+ <=> 3-Oxopropanoate + NADPH + H+ (R09289, EC 1.1.1.-). Catalysed by 3-hydroxy acid dehydrogenase / malonic semialdehyde reductase: N8A98_13655.
* Uracil => UMP. UMP + Diphosphate <=> Uracil + 5-Phospho-alpha-D-ribose 1-diphosphate (R00966, EC 2.4.2.9). Catalysed by uracil phosphoribosyltransferase: upp (N8A98_06180).
* UMP => Uridine. UMP + H2O <=> Uridine + Orthophosphate (R00963, EC 3.1.3.5). Catalysed by 5'/3'-nucleotidase: surE (N8A98_20870); 5'-nucleotidase / UDP-sugar diphosphatase: N8A98_14095.
* Uracil <=> Pseudouridine 5'-phosphate. Uracil + D-Ribose 5-phosphate <=> Pseudouridine 5'-phosphate + H2O (R01055, EC 4.2.1.70). Catalysed by pseudouridylate synthase: N8A98_10530.
* Uridine => Uracil. Uridine + H2O <=> Uracil + D-Ribose (R01080, EC 3.2.2.8). Catalysed by ribosylpyrimidine nucleosidase: N8A98_00785.
* dUMP => dUDP. ATP + dUMP <=> ADP + dUDP (R02098, EC 2.7.4.9). Catalysed by dTMP kinase: tmk.
* dUMP => Deoxyuridine. dUMP + H2O <=> Deoxyuridine + Orthophosphate (R02102, EC 3.1.3.5, 3.1.3.89). Catalysed by 5'/3'-nucleotidase: surE; 5'-nucleotidase: N8A98_04200, N8A98_06685; 5'-nucleotidase / UDP-sugar diphosphatase: N8A98_14095.
* Deoxyuridine => dUMP. ATP + Deoxyuridine <=> ADP + dUMP (R02099, EC 2.7.1.21). Catalysed by thymidine kinase: N8A98_15120.
* Deoxyuridine <=> Uracil. Deoxyuridine + Orthophosphate <=> Uracil + 2-Deoxy-D-ribose 1-phosphate (R02484, EC 2.4.2.4). Catalysed by thymidine phosphorylase: deoA (N8A98_06190).
* dTMP => Thymidine. dTMP + H2O <=> Thymidine + Orthophosphate (R01569, EC 3.1.3.5, 3.1.3.89). Catalysed by 5'/3'-nucleotidase: surE; 5'-nucleotidase: N8A98_04200, N8A98_06685; 5'-nucleotidase / UDP-sugar diphosphatase: N8A98_14095.
* Thymidine => dTMP. ATP + Thymidine <=> ADP + dTMP (R01567, EC 2.7.1.21). Catalysed by thymidine kinase: N8A98_15120.
* Thymidine <=> Thymine + 2-Deoxy-D-ribose 1-phosphate. Thymidine + Orthophosphate <=> Thymine + 2-Deoxy-D-ribose 1-phosphate (R01570, EC 2.4.2.4). Catalysed by thymidine phosphorylase: deoA.
* dTTP => dTMP. dTTP + H2O <=> dTMP + Diphosphate (R11323, EC 3.6.1.9, 3.6.1.-). Catalysed by nucleoside triphosphate diphosphatase: mazG (N8A98_19140); nucleoside triphosphate pyrophosphatase: N8A98_05250, N8A98_09500.
* UTP => UMP. UTP + H2O <=> UMP + Diphosphate (R00662, EC 3.6.1.9, 3.6.1.-). Catalysed by nucleoside triphosphate diphosphatase: mazG; nucleoside triphosphate pyrophosphatase: N8A98_05250, N8A98_09500.
* CTP => CMP. CTP + H2O <=> CMP + Diphosphate (R00515, EC 3.6.1.9, 3.6.1.-). Catalysed by nucleoside triphosphate diphosphatase: mazG; nucleoside triphosphate pyrophosphatase: N8A98_05250, N8A98_09500.
* Cytosine => Uracil. Cytosine + H2O <=> Uracil + Ammonia (R00974, EC 3.5.4.1). Catalysed by cytosine/creatinine deaminase: N8A98_16400, N8A98_19125.
* CMP => Cytidine. CMP + H2O <=> Cytidine + Orthophosphate (R00511, EC 3.1.3.5). Catalysed by 5'/3'-nucleotidase: surE; 5'-nucleotidase / UDP-sugar diphosphatase: N8A98_14095.
* CMP <=> CDP. ATP + CMP <=> ADP + CDP (R00512, EC 2.7.4.25). Catalysed by CMP/dCMP kinase: N8A98_08940.
* dCMP => Deoxycytidine. dCMP + H2O <=> Deoxycytidine + Orthophosphate (R01664, EC 3.1.3.5, 3.1.3.89). Catalysed by 5'/3'-nucleotidase: surE; 5'-nucleotidase: N8A98_04200, N8A98_06685; 5'-nucleotidase / UDP-sugar diphosphatase: N8A98_14095.
* dCMP <=> dCDP. ATP + dCMP <=> ADP + dCDP (R01665, EC 2.7.4.25). Catalysed by CMP/dCMP kinase: N8A98_08940.
* 2'-Deoxy-5-hydroxymethylcytidine-5'-diphosphate => 2'-Deoxy-5-hydroxymethylcytidine-5'-triphosphate. 2'-Deoxy-5-hydroxymethylcytidine-5'-diphosphate + ATP <=> 2'-Deoxy-5-hydroxymethylcytidine-5'-triphosphate + ADP (R00139, EC 2.7.4.6). Catalysed by nucleoside-diphosphate kinase: ndk.
* Deoxycytidine => Deoxyuridine. Deoxycytidine + H2O <=> Deoxyuridine + Ammonia (R02485, EC 3.5.4.5). Catalysed by cytidine deaminase: N8A98_06210.
* dCTP => dUTP. dCTP + H2O <=> dUTP + Ammonia (R02325, EC 3.5.4.13). Catalysed by dCTP deaminase: N8A98_05485.
* Cytidine => Uridine. Cytidine + H2O <=> Uridine + Ammonia (R01878, EC 3.5.4.5). Catalysed by cytidine deaminase: N8A98_06210.
* Cytidine => Cytosine. Cytidine + H2O <=> Cytosine + D-Ribose (R02137, EC 3.2.2.8). Catalysed by ribosylpyrimidine nucleosidase: N8A98_00785.
* 5-Methylcytosine => Thymine. 5-Methylcytosine + H2O <=> Thymine + Ammonia (R01411, EC 3.5.4.1). Catalysed by cytosine/creatinine deaminase: N8A98_16400, N8A98_19125.
* 2',3'-Cyclic UMP => 3'-UMP. 2',3'-Cyclic UMP + H2O <=> 3'-UMP (R03538, EC 3.1.4.16). Catalysed by 2',3'-cyclic-nucleotide 2'-phosphodiesterase / 3'-nucleotidase: N8A98_15400; 2',3'-cyclic-nucleotide 2'-phosphodiesterase: N8A98_12685.
* 3'-UMP => Uridine. 3'-UMP + H2O <=> Uridine + Orthophosphate (R01877, EC 3.1.3.6). Catalysed by 2',3'-cyclic-nucleotide 2'-phosphodiesterase / 3'-nucleotidase: N8A98_15400; 5'/3'-nucleotidase: surE.
* 2',3'-Cyclic CMP => 3'-CMP. 2',3'-Cyclic CMP + H2O <=> 3'-CMP (R03929, EC 3.1.4.16). Catalysed by 2',3'-cyclic-nucleotide 2'-phosphodiesterase / 3'-nucleotidase: N8A98_15400; 2',3'-cyclic-nucleotide 2'-phosphodiesterase: N8A98_12685.
* 3'-CMP => Cytidine. 3'-CMP + H2O <=> Cytidine + Orthophosphate (R02370, EC 3.1.3.6). Catalysed by 2',3'-cyclic-nucleotide 2'-phosphodiesterase / 3'-nucleotidase: N8A98_15400; 5'/3'-nucleotidase: surE.

[Modules complete in this genome]
* Pyrimidine ribonucleotide biosynthesis, UMP => UDP/UTP,CDP/CTP (M00052)
